MapMan bin: RNA biosynthesis > transcriptional regulation > MYB  transcription factor superfamily > transcription factor (REVEILLE)
Species: Oryza sativa Japonica Group
Database: MapMan bin assignment (MapMan store resource 541)
Identifier: 15.5.2.4
Parent bin: RNA biosynthesis > transcriptional regulation > MYB  transcription factor superfamily

Genes assigned to this bin (9):
- LOC4324082 (protein REVEILLE 8)
- LOC4330349 (protein REVEILLE 1)
- LOC4336779 (uncharacterized LOC4336779)
- LOC4339863 (protein REVEILLE 6)
- LOC4341799 (protein REVEILLE 6)
- LOC4342135 (protein REVEILLE 1)
- LOC4344703 (protein LHY)
- LOC9266268 (protein REVEILLE 8)
- LOC9272080 (protein REVEILLE 6)
